Pentose phosphate pathway in Arachidicoccus rhizosphaerae

Class: Carbohydrate degradation. Proteins placed by automatic annotation (unreviewed entries).

Sub-pathway: D-ribose 5-phosphate from D-ribulose 5-phosphate (non-oxidative stage)
Step 1 of 1: ribose-5-phosphate isomerase (EC 5.3.1.6). Genes: rpiA (SAMN05192529_101280, A0A1H3VMA6)
  aldehydo-D-ribose 5-phosphate = D-ribulose 5-phosphate [RHEA:14657]

Sub-pathway: D-ribulose 5-phosphate from D-glucose 6-phosphate (oxidative stage)
Step 1 of 3: glucose-6-phosphate dehydrogenase (NADP(+)) (EC 1.1.1.49); glucose-6-phosphate dehydrogenase [NAD(P)(+)] (EC 1.1.1.363). Genes: zwf (SAMN05192529_11054, A0A1H3Z7H6)
  D-glucose 6-phosphate + NADP(+) = 6-phospho-D-glucono-1,5-lactone + NADPH + H(+) [RHEA:15841]
Step 2 of 3: 6-phosphogluconolactonase (EC 3.1.1.31). Genes: pgl (SAMN05192529_11056, A0A1H3Z6S0)
  6-phospho-D-glucono-1,5-lactone + H2O = 6-phospho-D-gluconate + H(+) [RHEA:12556]
Step 3 of 3: phosphogluconate dehydrogenase (NADP(+)-dependent, decarboxylating) (EC 1.1.1.44). Genes: SAMN05192529_101346 (A0A1H3VPV8), SAMN05192529_11053 (A0A1H3Z6N0)
  6-phospho-D-gluconate + NADP(+) = D-ribulose 5-phosphate + CO2 + NADPH [RHEA:10116]
